Organism: Quercus lobata
Source: MapMan bin assignment (PLAZA 5.0)

Genes assigned to this bin (3):
- QL10p008500
- QL10p008640
- QL10p008629

MapMan bin: RNA processing > RNA modification > mRNA methylation > adenosine N6-methylation > adenosine N6-methyltransferase complex > regulatory component FIP37
Identifier: 16.5.8.1.1.3
Parent bin: RNA processing > RNA modification > mRNA methylation > adenosine N6-methylation > adenosine N6-methyltransferase complex
